Organism: BD1-7 clade bacterium. Proteins placed by automatic annotation (unreviewed entries).

Member: lipid IVA 3-deoxy-D-manno-octulosonic acid transferase (EC 2.4.99.12). Genes: waaA (OPDIPICF_00394, A0A5S9MYG8)
  lipid IVA (E. coli) + CMP-3-deoxy-beta-D-manno-octulosonate = alpha-Kdo-(2->6)-lipid IVA (E. coli) + CMP + H(+) [RHEA:28066]

Pathway: LPS core biosynthesis (bacterial outer membrane biogenesis) in BD1-7 clade bacterium.
